Organism: Schrenkiella parvula
Source: MapMan bin assignment (PLAZA 5.0)

Subgroup 1 (3):
Sp3g08610 Sp4g19350 Sp5g09080

Substrate adaptor of regulatory SCF ubiquitin ligase (4):
Sp5g03240, Sp1g13980, Sp4g26210, Sp5g35380

Substrate adaptor of regulatory SCF ubiquitin ligase (1):
Sp1g40940

MapMan bin: Secondary metabolism > phenolics > p-coumaroyl-CoA biosynthesis > phenylalanine ammonia lyase activity
Identifier: 9.2.1.1
Parent bin: Secondary metabolism > phenolics > p-coumaroyl-CoA biosynthesis
Child terms with annotated genes: Secondary metabolism > phenolics > p-coumaroyl-CoA biosynthesis > phenylalanine ammonia lyase activity > phenylalanine ammonia lyase (PAL) (3); Secondary metabolism > phenolics > p-coumaroyl-CoA biosynthesis > phenylalanine ammonia lyase activity > substrate adaptor of regulatory SCF ubiquitin ligase (KFB-PAL) (4); Secondary metabolism > phenolics > p-coumaroyl-CoA biosynthesis > phenylalanine ammonia lyase activity > substrate adaptor of regulatory SCF ubiquitin ligase (SAGL1) (1)
